MapMan bin: Cell division > DNA replication > initiation
Species: Glycine max
Database: MapMan bin assignment (MapMan store resource 533)
Identifier: 13.1.2
Parent bin: Cell division > DNA replication
Child terms with annotated genes: Cell division > DNA replication > initiation > auxiliary factor (CDC45) (2); Cell division > DNA replication > initiation > MCM8-9 auxiliary complex (2); Cell division > DNA replication > initiation > CDC45-recruitment factor (MCM10) (1); Cell division > DNA replication > initiation > replicated DNA checkpoint protein (TopBP1) (2); Cell division > DNA replication > initiation > GINS DNA replication fork maintenance complex (7)

Cell division > DNA replication > initiation > auxiliary factor (CDC45) (2):
LOC100777346 LOC100795461

Cell division > DNA replication > initiation > MCM8-9 auxiliary complex (2):
- LOC100776255 (probable DNA helicase MCM9)
- LOC100784549 (probable DNA helicase MCM8)

Cell division > DNA replication > initiation > CDC45-recruitment factor (MCM10) (1):
LOC100527758

Cell division > DNA replication > initiation > replicated DNA checkpoint protein (TopBP1) (2):
- LOC100783461 (BRCT domain-containing protein)
- LOC100799144 (BRCT domain-containing protein)

Cell division > DNA replication > initiation > GINS DNA replication fork maintenance complex (7):
LOC100814216 LOC100780798 LOC100797609 LOC100784291 LOC100799874 LOC100790648 LOC100780528
